EMBL GEMs Streptomyces niveus SCSIO 3406: Glycine, serine, alanine, and threonine metabolism
Organism: Streptomyces niveus SCSIO 3406
4 reactions and 4 genes.
The model file names no subsystems; reactions are grouped by the subsystem or pathway that their identifiers have in BiGG, VMH, KEGG or MetaCyc, so a group may be only a fragment of its pathway.

1. Glycine C acetyltransferase  irreversible (GLYATi), EC 2.3.1.37
   L-2-Amino-3-oxobutanoate + CoA → Acetyl-CoA + Glycine  (cytosol)
   Genes: WP_078074190.1

2. HSDx, EC 1.1.1.3
   L-Homoserine + NAD+ ⇌ L-Aspartate 4-semialdehyde + H+ + NADH  (cytosol)
   Genes: WP_078079473.1

3. L-allo-Threonine Aldolase (THRA2i), EC 4.1.2.5
   L-Allo-threonine → Acetaldehyde + Glycine  (cytosol)
   Genes: WP_078075769.1 or WP_078078672.1

4. Threonine aldolase (THRAi), EC 4.1.2.5
   L-Threonine → Acetaldehyde + Glycine  (cytosol)
   Genes: WP_078075769.1 or WP_078078672.1